Pathway: beta-Lactam resistance - Frigidibacter mobilis
KEGG pathway daa01501
Organism: Frigidibacter mobilis (Prokaryotes > Bacteria > Alphaproteobacteria > Frigidibacter)
Genes are placed on KEGG's reference pathway by orthology. The organism may not use every step.
Class: Human Diseases > Drug resistance: antimicrobial

## Interactions and regulation (reference wiring, genes placed by orthology)
- Key: -> activation, -| inhibition, => induced expression, =| repressed expression, --- binding, -+- dissociation, ..> indirect effect, -/- lost interaction, ... state change.
- AKL17_4640 [ompU] -> beta-Lactam antibiotics
- beta-Lactam antibiotics -| AKL17_1846 [mrcA]; AKL17_0709 [mrdA]; AKL17_2831 [ftsI]; the complex of AKL17_4234 [acrB]/AKL17_1508 [acrB] + AKL17_4235 [acrA]/AKL17_1507 [acrA] + AKL17_3462 [tolC]
- AKL17_1066 [oxa] -| beta-Lactam antibiotics
- AKL17_0982 [bla2] -| beta-Lactam antibiotics

## Genes
- AKL17_4640: hypothetical protein [K08720]
- AKL17_2528: beta-hexosaminidase, putative [K01207; EC 3.2.1.52]
- AKL17_4235: RND family efflux transporter MFP subunit [K03585]
- AKL17_1507: acriflavine resistance protein A [K03585]
- AKL17_4234: acriflavin resistance protein [K18138]
- AKL17_1508: acriflavine resistance protein B [K18138]
- AKL17_3462: type I secretion outer membrane protein, TolC family [K12340]
- AKL17_1846: penicillin-binding protein 1A [K05366; EC 2.4.99.28, 3.4.16.4]
- AKL17_0709: peptidoglycan glycosyltransferase [K05515; EC 3.4.16.4]
- AKL17_2831: peptidoglycan synthetase FtsI [K03587; EC 3.4.16.4]
- AKL17_0982: hypothetical protein [K17837; EC 3.5.2.6]
- AKL17_1066: beta-lactamase class D [K17838; EC 3.5.2.6]
